L-tryptophan biosynthesis in Mangrovihabitans endophyticus

Class: Amino-acid biosynthesis. Proteins placed by automatic annotation (unreviewed entries).

Sub-pathway: L-tryptophan from chorismate
Step 1 of 5: anthranilate synthase (EC 4.1.3.27). Genes: trpE (GCM10012284_00990, A0A8J3FKG8)
  chorismate + L-glutamine = anthranilate + pyruvate + L-glutamate + H(+) [RHEA:21732]
Step 2 of 5: anthranilate phosphoribosyltransferase (EC 2.4.2.18). Genes: trpD (GCM10012284_22140, A0A8J3FMZ4)
  N-(5-phospho-beta-D-ribosyl)anthranilate + diphosphate = 5-phospho-alpha-D-ribose 1-diphosphate + anthranilate [RHEA:11768]
Step 4 of 5: indole-3-glycerol-phosphate synthase (EC 4.1.1.48). Genes: trpC (GCM10012284_01020, A0A8J3BSP2)
  1-(2-carboxyphenylamino)-1-deoxy-D-ribulose 5-phosphate + H(+) = (1S,2R)-1-C-(indol-3-yl)glycerol 3-phosphate + CO2 + H2O [RHEA:23476]
Step 5 of 5: tryptophan synthase (EC 4.2.1.20). Genes: trpA (GCM10012284_01040, A0A8J3BRI6), trpB (GCM10012284_01030, A0A8J3BUF1), trpA (GCM10012284_52740, A0A8J3FQZ7), trpB (GCM10012284_52730, A0A8J3FRR4)
  (1S,2R)-1-C-(indol-3-yl)glycerol 3-phosphate + L-serine = D-glyceraldehyde 3-phosphate + L-tryptophan + H2O [RHEA:10532]
